A KEGG organism pathway
Organism: Rhizobium tropici (Prokaryotes > Bacteria > Alphaproteobacteria > Rhizobium)
The steps and any description are KEGG's general ones. This genome's genes are matched to them by orthology.

## Reactions
- L-Tyrosine <=> 3-(4-Hydroxyphenyl)pyruvate. L-Tyrosine + 2-Oxoglutarate <=> 3-(4-Hydroxyphenyl)pyruvate + L-Glutamate (R00734, EC 2.6.1.1, 2.6.1.57, 2.6.1.9). Catalysed by aspartate aminotransferase: RTCIAT899_CH12570, RTCIAT899_CH14175, aspC (RTCIAT899_PC04445); histidinol-phosphate aminotransferase: hisC1 (RTCIAT899_CH04905), RTCIAT899_CH05665, hisC2 (RTCIAT899_CH16435), y4wE (RTCIAT899_PB00575); aromatic-amino-acid transaminase: RTCIAT899_PC02365.
- Prephenate => 3-(4-Hydroxyphenyl)pyruvate. Prephenate + NAD+ <=> 3-(4-Hydroxyphenyl)pyruvate + CO2 + NADH + H+ (R01728, EC 1.3.1.12). Catalysed by cyclohexadieny/prephenate dehydrogenase: RTCIAT899_CH16430.

## Compounds on the reference map, across all species
L-Tyrosine; L-Proline; Prephenate; 3-(4-Hydroxyphenyl)pyruvate; Coumermycin A1; Novobiocin; Clorobiocin; 3-Dimethylallyl-4-hydroxyphenylpyruvate; 3-Dimethylallyl-4-hydroxymandelic acid; 3-Dimethylallyl-4-hydroxybenzoate; 3-Dimethylallyl-4-hydroxybenzaldehyde; 3-Dimethylallyl-beta-hydroxy-L-tyrosyl-[pcp]; L-Tyrosyl-[pcp]; beta-Hydroxy-L-tyrosyl-[pcp]; beta-Keto-L-tyrosyl-[pcp]; 2-Hydroxy-beta-keto-L-tyrosyl-[pcp]; 3-Amino-4,7-dihydroxycoumarin; 3-Amino-4,7-dihydroxy-8-chlorocoumarin; L-Prolyl-[pcp]; Chlorobiocic acid; Novclobiocin 105; Novclobiocin 104; Novobiocic acid; Demethyldecarbamoylnovobiocin; Decarbamoylnovobiocin; 3-Methylpyrrole-2,4-dicarboxylic acid; Coumermic acid; Coumermycin D; dTDP-5-dimethyl-L-lyxose; Pyrrole-2-carbonyl-[pcp]; 8-Demethylnovobiocic acid; 5-[[(4,7-Dihydroxy-2-oxo-2H-1-benzopyran-3-yl)amino]carbonyl]-4-methyl-1H-pyrrole-3-carboxylate

Name of this pathway: Novobiocin biosynthesis - Rhizobium tropici
KEGG pathway rtr00401
Class: Metabolism > Biosynthesis of other secondary metabolites

## Drugs
- Coumermycin (USAN)

## Related pathways
- Arginine and proline metabolism; Phenylalanine, tyrosine and tryptophan biosynthesis; Polyketide sugar unit biosynthesis
